# Nucleotide excision repair - Sulfurisphaera javensis
KEGG pathway sjv03420
Organism: Sulfurisphaera javensis (Prokaryotes > Archaea > Thermoproteota > Sulfurisphaera)
Derived from the reference map by orthology, which does not show that the pathway is active here.
Only part of this genome's gene assignments is listed here.
Class: Genetic Information Processing > Replication and repair

## Genes
pcn (SJAV_13800): proliferating cell nuclear antigen (pcna) [K04802]
xpf (SJAV_14410): DNA excision repair protein ERCC-4 [K10848; EC 3.1.-.-]
